Taurine and hypotaurine metabolism - Aeromonas media
KEGG pathway amed00430
Organism: Aeromonas media (Prokaryotes > Bacteria > other Gammaproteobacteria > Aeromonas)
Derived from the reference map by orthology, which does not show that the pathway is active here.
Only part of this genome's gene assignments is listed here.
Class: Metabolism > Metabolism of other amino acids

Phosphate acetyltransferase-acetate kinase pathway, acetyl-CoA => acetate (module M00579, complete in this genome):
(1) Acetyl-CoA <=> Acetyl phosphate. Acetyl-CoA + Orthophosphate <=> CoA + Acetyl phosphate (R00230, EC 2.3.1.8). Catalysed by phosphate acetyltransferase: B224_4452.
(2) Acetyl phosphate <=> Acetate. ATP + Acetate <=> ADP + Acetyl phosphate (R00315, EC 2.7.2.1). Catalysed by acetate kinase: B224_4449.

Further reactions:
L-Cysteate => Taurine. L-Cysteate <=> Taurine + CO2 (R01682, EC 4.1.1.15). Catalysed by glutamate decarboxylase: B224_0545.
L-Glutamate => 2-Oxoglutarate. L-Glutamate + NAD+ + H2O <=> 2-Oxoglutarate + Ammonia + NADH + H+ (R00243, EC 1.4.1.2). Catalysed by glutamate dehydrogenase: B224_2325.
Taurine => 5-L-Glutamyl-taurine. (5-L-Glutamyl)-peptide + Taurine <=> Peptide + 5-L-Glutamyl-taurine (R01687, EC 2.3.2.2). Catalysed by gamma-glutamyltranspeptidase / glutathione hydrolase: B224_3804.
L-Alanine <=> Pyruvate. L-Alanine + NAD+ + H2O <=> Pyruvate + Ammonia + NADH + H+ (R00396, EC 1.4.1.1). Catalysed by alanine dehydrogenase: B224_2665.
3-Sulfino-L-alanine => Hypotaurine. 3-Sulfino-L-alanine <=> Hypotaurine + CO2 (R02466, EC 4.1.1.15). Catalysed by glutamate decarboxylase: B224_0545.

Modules complete in this genome:
Phosphate acetyltransferase-acetate kinase pathway, acetyl-CoA => acetate (M00579)
